Alkane degradation in Pseudomonas laurentiana

Class: Hydrocarbon metabolism. Proteins placed by automatic annotation (unreviewed entries).

Other members. Genes: G3O07_01405 (A0A6I5RL95)
